# Phytohormone action > salicylic acid > biosynthesis > isochorismate synthase

Organism: Vanilla planifolia
Source: MapMan bin assignment (PLAZA 5.0)

Genes assigned to this bin (2):
- HPP92_007666
- HPP92_007667

Identifier: 11.8.1.1
Parent bin: Phytohormone action > salicylic acid > biosynthesis
